Organism: Chthonomonas calidirosea T49. Proteins placed by automatic annotation (unreviewed entries).

Sub-pathway: sulfite from sulfate
Step 1 of 3: sulfate adenylyltransferase (EC 2.7.7.4). Genes: sat (CCALI_02683, S0EXQ7)
  sulfate + ATP + H(+) = adenosine 5'-phosphosulfate + diphosphate [RHEA:18133]
Step 2 of 3: adenylyl-sulfate kinase (EC 2.7.1.25). Genes: cysC (CCALI_02681, S0EZP7)
  adenosine 5'-phosphosulfate + ATP = 3'-phosphoadenylyl sulfate + ADP + H(+) [RHEA:24152]

Pathway: hydrogen sulfide biosynthesis (sulfur metabolism) in Chthonomonas calidirosea T49.
